Galactose metabolism in Pseudarthrobacter phenanthrenivorans Sphe3

Class: Carbohydrate metabolism. Proteins placed by automatic annotation (unreviewed entries).

Member: UDP-glucose--hexose-1-phosphate uridylyltransferase (EC 2.7.7.12). Genes: Asphe3_11940 (F0M4X8)
  alpha-D-galactose 1-phosphate + UDP-alpha-D-glucose = alpha-D-glucose 1-phosphate + UDP-alpha-D-galactose [RHEA:13989]
Member: UDP-glucose 4-epimerase (EC 5.1.3.2). Genes: Asphe3_26720 (F0M8C9)
  UDP-alpha-D-glucose = UDP-alpha-D-galactose [RHEA:22168]
